Pathway: Viral life cycle - HIV-1 - Terriglobus saanensis
KEGG pathway tsa03250
Organism: Terriglobus saanensis (Prokaryotes > Bacteria > Acidobacteriota > Terriglobus)
Projected from a reference pathway through KEGG orthologs, so not all of it need apply to this organism.
Class: Genetic Information Processing > Information processing in viruses

[Genes]
- AciPR4_1003: Peptidylprolyl isomerase [K03767; EC 5.2.1.8]
- AciPR4_1004: Peptidylprolyl isomerase [K03767; EC 5.2.1.8]
- AciPR4_3162: peptidyl-prolyl cis-trans isomerase cyclophilin type [K03767; EC 5.2.1.8]
